Phytohormone action > ethylene > perception and signal transduction > receptor protein (ETR/ERS)
Asparagus officinalis, MapMan bin assignment (PLAZA 5.0)

Identifier: 11.5.2.1
Parent bin: Phytohormone action > ethylene > perception and signal transduction

Genes assigned to this bin (4):
- evm.TU.AsparagusV1_02.2153.V1.1
- evm.TU.AsparagusV1_04.1826.V1.1
- evm.TU.AsparagusV1_08.3275.V1.1
- evm.TU.AsparagusV1_10.1483.V1.1
